Citric Acid Cycle in Clostridium tepidiprofundi DSM 19306
Subsystem of EMBL GEMs Clostridium tepidiprofundi DSM 19306, a genome-scale metabolic model of Clostridium tepidiprofundi DSM 19306. It holds 7 reactions and 10 genes.
The model file names no subsystems; reactions are grouped by the subsystem or pathway that their identifiers have in BiGG, VMH, KEGG or MetaCyc, so a group may be only a fragment of its pathway.

reaction | equation | compartment | EC | gene rule | PMID
ATP-Citrate lyase | ATP + Citrate + Coenzyme A -> Acetyl-CoA + ADP + Oxaloacetate + Phosphate | cytosol | 4.1.3.6 | - | -
Malate dehydrogenase | L-Malate + Nicotinamide adenine dinucleotide <-> H+ + Nicotinamide adenine dinucleotide - reduced + Oxaloacetate | cytosol | 1.1.1.37 | WP_066826181.1 | -
Aconitase | Citrate <-> Isocitrate | cytosol | 4.2.1.3 | WP_066821100.1 | -
Aconitase (half-reaction B, Isocitrate hydro-lyase) | Cis-Aconitate + H2O <-> Isocitrate | cytosol | 4.2.1.3 | WP_066821100.1 | -
Aconitase (half-reaction A, Citrate hydro-lyase) | Citrate <-> Cis-Aconitate + H2O | cytosol | 4.2.1.3 | WP_066821100.1 | -
Citrate lyase | Citrate -> Acetate + Oxaloacetate | cytosol | 4.1.3.6 | (WP_066821077.1 and WP_066821079.1 and WP_066821081.1) or (WP_066821077.1 and WP_066821079.1 and WP_066823065.1) or (WP_066821077.1 and WP_066821081.1 and WP_066823068.1) or (WP_066821077.1 and WP_066823065.1 and WP_066823068.1) or (WP_066821079.1 and WP_066821081.1 and WP_066823070.1) or (WP_066821079.1 and WP_066823065.1 and WP_066823070.1) or (WP_066821081.1 and WP_066823068.1 and WP_066823070.1) or (WP_066823065.1 and WP_066823068.1 and WP_066823070.1) | -
Fumarase | Fumarate + H2O <-> L-Malate | cytosol | 4.2.1.2 | WP_066823062.1 and WP_066823064.1 | -

Genes: WP_066821100.1, WP_066821077.1, WP_066821079.1, WP_066821081.1, WP_066823065.1, WP_066823068.1, WP_066823070.1, WP_066823062.1, WP_066823064.1, WP_066826181.1